phaeogem Fistulifera solaris: taurine biosynthesis II
Organism: Fistulifera solaris
3 reactions and 4 genes.

reaction | equation | compartment | EC | gene rule | PMID
cysteamine dioxygenase | dioxygen + cysteamine -> H+ + hypotaurine | cytosol | - | FisN_15Lh291 and FisN_15Hh291 | -
hypotaurine:NAD+ oxidoreductase | NAD+ + hypotaurine + H2O -> taurine + NADH + H+ | cytosol | - | - | -
(R)-4'-Phosphopantothenate:L-cysteine ligase | (R)-4'-phosphopantothenate + L-cysteine + ATP -> H+ + (R)-4'-phosphopantothenoyl-L-cysteine + diphosphate + AMP | cytosol | - | FisN_37Lh027 and FisN_37Hh027 | -